Pentose and glucuronate interconversion in Cellulomonas triticagri

Class: Carbohydrate metabolism. Proteins placed by automatic annotation (unreviewed entries).

Member: glucuronate isomerase (EC 5.3.1.12). Genes: EBM89_17005 (A0A3M2J0I7), EBM89_09455 (A0A3M2JBR0)
  D-glucuronate = D-fructuronate [RHEA:13049]
Member: mannonate dehydratase (EC 4.2.1.8). Genes: uxuA (EBM89_18615, A0A3M2IY22), uxuA (EBM89_17015, A0A3M2J1Z9)
  D-mannonate = 2-dehydro-3-deoxy-D-gluconate + H2O [RHEA:20097]
